Organism: Halolamina pelagica. Proteins placed by automatic annotation (unreviewed entries).

Sub-pathway: L-homocysteine from S-adenosyl-L-homocysteine
Step 1 of 1: adenosylhomocysteinase (EC 3.13.2.1). Genes: ahcY (SY89_00643, A0A0N8HZM5), ahcY (SAMN05216277_10348, A0A1I5PNE2)
  S-adenosyl-L-homocysteine + H2O = L-homocysteine + adenosine [RHEA:21708]

Pathway: L-homocysteine biosynthesis (amino-acid biosynthesis) in Halolamina pelagica.
